# Phenylalanine metabolism - Paenibacillus polymyxa CR1
KEGG pathway ppol00360
Organism: Paenibacillus polymyxa CR1 (Prokaryotes > Bacteria > Bacilli > Paenibacillus)
Genes are placed on KEGG's reference pathway by orthology. The organism may not use every step.
Class: Metabolism > Amino acid metabolism

## Reactions
* trans-Cinnamate => cis-3-(3-Carboxyethenyl)-3,5-cyclohexadiene-1,2-diol. trans-Cinnamate + Oxygen + NADH + H+ <=> cis-3-(3-Carboxyethenyl)-3,5-cyclohexadiene-1,2-diol + NAD+ (R06783, EC 1.14.12.19). Catalysed by 3-phenylpropionate/trans-cinnamate dioxygenase ferredoxin reductase component: X809_40900.
* (3S)-3-Hydroxyadipyl-CoA => 3-Oxoadipyl-CoA. (3S)-3-Hydroxyadipyl-CoA + NAD+ <=> 3-Oxoadipyl-CoA + NADH + H+ (R06941, EC 1.1.1.157). Catalysed by 3-hydroxybutyryl-CoA dehydrogenase: X809_30800.
* Phenylpropanoate => cis-3-(Carboxy-ethyl)-3,5-cyclo-hexadiene-1,2-diol. Phenylpropanoate + Oxygen + NADH + H+ <=> cis-3-(Carboxy-ethyl)-3,5-cyclo-hexadiene-1,2-diol + NAD+ (R06782, EC 1.14.12.19). Catalysed by 3-phenylpropionate/trans-cinnamate dioxygenase ferredoxin reductase component: X809_40900.
* Phenylpyruvate <=> L-Phenylalanine. L-Phenylalanine + 2-Oxoglutarate <=> Phenylpyruvate + L-Glutamate (R00694, EC 2.6.1.9). Catalysed by histidinol-phosphate aminotransferase: X809_30950.
* 2-Phenylacetamide => Phenylacetic acid. 2-Phenylacetamide + H2O <=> Phenylacetic acid + Ammonia (R02540, EC 3.5.1.4). Catalysed by amidase: X809_29145.
